Organism: Populus trichocarpa
Source: MapMan bin assignment (PLAZA 5.0)

Genes assigned to this bin (6):
LOC7453796, LOC7458050, LOC7467185, LOC7492380, Potri.005G159500, Potri.018G053680

MapMan bin: Enzyme classification > EC_1 oxidoreductases > EC_1.4 oxidoreductase acting on CH-NH2 group of donor
Identifier: 50.1.4
Parent bin: Enzyme classification > EC_1 oxidoreductases
